AGORA2 Proteus vulgaris NCTC13145: Nucleotide interconversion
Organism: Proteus vulgaris NCTC13145
66 reactions and 57 genes.
Reactions are grouped by the subsystem they have in other AGORA2 strains.

1. 2,3-Cyclic UMP 3-nucleotidohydrolase (23PDE2), EC 3.1.4.16
   2,3-cyclic UMP(1-) + H2O → 3-UMP(2-) + H+  (cytoplasm)
   Genes: Proteus_vulgaris_NCTC13145__.RAST.CDS.2503

2. 2,3-Cyclic CMP 3-nucleotidohydrolase (23PDE4), EC 3.1.4.16
   2,3-Cyclic CMP + H2O → 3-cmp + H+  (cytoplasm)
   Genes: Proteus_vulgaris_NCTC13145__.RAST.CDS.2503

3. 2,3-Cyclic AMP 3-nucleotidohydrolase (23PDE7), EC 3.1.4.16
   2,3-Cyclic AMP + H2O → 3-AMP(2-) + H+  (cytoplasm)
   Genes: Proteus_vulgaris_NCTC13145__.RAST.CDS.2503

4. 2,3-Cyclic GMP 3-nucleotidohydrolase (23PDE9), EC 3.1.4.16
   2,3-Cyclic GMP + H2O → 3-GMP + H+  (cytoplasm)
   Genes: Proteus_vulgaris_NCTC13145__.RAST.CDS.2503

5. Adenylate Kinase (ADK1), EC 2.7.4.3
   AMP + ATP ⇌ 2 ADP  (cytoplasm)
   Genes: Proteus_vulgaris_NCTC13145__.RAST.CDS.877

6. Adenylate Cyclase (ADNCYC), EC 4.6.1.1
   ATP → 3,5-cyclic AMP(1-) + Diphosphate  (cytoplasm)
   Genes: Proteus_vulgaris_NCTC13145__.RAST.CDS.1078 or Proteus_vulgaris_NCTC13145__.RAST.CDS.1967 or Proteus_vulgaris_NCTC13145__.RAST.CDS.4081 or Proteus_vulgaris_NCTC13145__.RAST.CDS.1078 or Proteus_vulgaris_NCTC13145__.RAST.CDS.1967 or Proteus_vulgaris_NCTC13145__.RAST.CDS.4081

7. ADPribose Diphosphatase (ADPRDP), EC 3.6.1.13
   ADPribose + H2O → AMP + 2 H+ + alpha-D-Ribose 5-phosphate  (cytoplasm)
   Genes: Proteus_vulgaris_NCTC13145__.RAST.CDS.1064

8. Adenylosuccinate Synthase (ADSS), EC 6.3.4.4
   L-aspartate + GTP + IMP → N6-(1,2-Dicarboxyethyl)-AMP + GDP + 2 H+ + phosphate  (cytoplasm)
   Genes: Proteus_vulgaris_NCTC13145__.RAST.CDS.2006

9. AMP nucleosidase (AMPN), EC 3.2.2.4
   AMP + H2O → Adenine + alpha-D-Ribose 5-phosphate  (cytoplasm)
   Genes: Proteus_vulgaris_NCTC13145__.RAST.CDS.3723

10. Purine-Nucleoside Phosphorylase (Adenosine) (PUNP1), EC 2.4.2.1
   Adenosine + phosphate ⇌ Adenine + alpha-D-Ribose 1-phosphate  (cytoplasm)
   Genes: Proteus_vulgaris_NCTC13145__.RAST.CDS.2772 or Proteus_vulgaris_NCTC13145__.RAST.CDS.2773 or Proteus_vulgaris_NCTC13145__.RAST.CDS.1150

11. Purine-Nucleoside Phosphorylase (Xanthosine) (PUNP7), EC 2.4.2.-, 2.4.2.1
   phosphate + xanthosine ⇌ alpha-D-Ribose 1-phosphate + Xanthine  (cytoplasm)
   Genes: Proteus_vulgaris_NCTC13145__.RAST.CDS.1150 or Proteus_vulgaris_NCTC13145__.RAST.CDS.2773 or Proteus_vulgaris_NCTC13145__.RAST.CDS.2772

12. Ap4A hydrolase (AP4AH), EC 3.6.1.41
   P(1),P(4)-bis(5-adenosyl) tetraphosphate(4-) + H2O → 2 ADP + 2 H+  (cytoplasm)
   Genes: Proteus_vulgaris_NCTC13145__.RAST.CDS.1047

13. 3, 5-Bisphosphate Nucleotidase (BPNT), EC 3.1.3.7, 3.1.3.97
   H2O + adenosine 3,5-bismonophosphate(4-) → AMP + phosphate  (cytoplasm)
   Genes: Proteus_vulgaris_NCTC13145__.RAST.CDS.2025

14. ATPcytidine 5-Phosphotransferase (CYTDK1), EC 2.7.1.213, 2.7.1.48
   ATP + Cytidine → ADP + CMP + H+  (cytoplasm)
   Genes: Proteus_vulgaris_NCTC13145__.RAST.CDS.409

15. cytidine kinase (GTP) (CYTDK2), EC 2.7.1.213, 2.7.1.48
   Cytidine + GTP → CMP + GDP + H+  (cytoplasm)
   Genes: Proteus_vulgaris_NCTC13145__.RAST.CDS.409

16. Cytidylate Kinase (CMP) (CYTK1), EC 2.7.4.14, 2.7.4.25
   ATP + CMP ⇌ ADP + CDP  (cytoplasm)
   Genes: Proteus_vulgaris_NCTC13145__.RAST.CDS.339 or Proteus_vulgaris_NCTC13145__.RAST.CDS.340

17. Nucleoside-Diphosphate Kinase (ATP:CDP) (NDPK3), EC 2.7.4.6
   ATP + CDP ⇌ ADP + CTP  (cytoplasm)
   Genes: Proteus_vulgaris_NCTC13145__.RAST.CDS.523

18. dCTP deaminase (DCTPD2), EC 3.5.4.13
   CTP + H2O + H+ → Ammonium + UTP  (cytoplasm)
   Genes: Proteus_vulgaris_NCTC13145__.RAST.CDS.408

19. CTP Synthase (NH3) (CTPS1), EC 6.3.4.2
   ATP + Ammonium + UTP → ADP + CTP + 2 H+ + phosphate  (cytoplasm)
   Genes: Proteus_vulgaris_NCTC13145__.RAST.CDS.2713

20. ribonucleoside-triphosphate reductase (CTP) (RNTR3), EC 1.17.4.2
   CTP + Reduced thioredoxin → dCTP + H2O + Oxidized thioredoxin  (cytoplasm)
   Genes: Proteus_vulgaris_NCTC13145__.RAST.CDS.2096

21. dCTP deaminase (DCTPD), EC 3.5.4.13
   dCTP + H2O + H+ → dUTP + Ammonium  (cytoplasm)
   Genes: Proteus_vulgaris_NCTC13145__.RAST.CDS.408

22. Nucleoside-Diphosphate Kinase (ATP:dUDP) (NDPK6), EC 2.7.4.6
   ATP + dUDP ⇌ ADP + dUTP  (cytoplasm)
   Genes: Proteus_vulgaris_NCTC13145__.RAST.CDS.523

23. Nucleoside-Diphosphate Kinase (ATP:dCDP) (NDPK7), EC 2.7.4.6
   ATP + dCDP ⇌ ADP + dCTP  (cytoplasm)
   Genes: Proteus_vulgaris_NCTC13145__.RAST.CDS.523

24. UTPcytidine 5-phosphotransferase (CYTDK4), EC 2.7.1.48
   Cytidine + UTP → CMP + H+ + UDP  (cytoplasm)
   Genes: Proteus_vulgaris_NCTC13145__.RAST.CDS.409

25. Nucleoside-Diphosphate Kinase (ATP:UDP) (NDPK2), EC 2.7.4.6
   ATP + UDP ⇌ ADP + UTP  (cytoplasm)
   Genes: Proteus_vulgaris_NCTC13145__.RAST.CDS.523

26. ribonucleoside-triphosphate reductase (UTP) (RNTR4), EC 1.17.4.2
   Reduced thioredoxin + UTP → dUTP + H2O + Oxidized thioredoxin  (cytoplasm)
   Genes: Proteus_vulgaris_NCTC13145__.RAST.CDS.2096

27. Ribonucleoside-Diphosphate Reductase (CDP) (RNDR3), EC 1.17.4.1
   CDP + Reduced thioredoxin → dCDP + H2O + Oxidized thioredoxin  (cytoplasm)
   Genes: Proteus_vulgaris_NCTC13145__.RAST.CDS.3128 or (Proteus_vulgaris_NCTC13145__.RAST.CDS.2933 and (Proteus_vulgaris_NCTC13145__.RAST.CDS.2931 or Proteus_vulgaris_NCTC13145__.RAST.CDS.2932 or Proteus_vulgaris_NCTC13145__.RAST.CDS.2930) and (Proteus_vulgaris_NCTC13145__.RAST.CDS.2929 or Proteus_vulgaris_NCTC13145__.RAST.CDS.2928)) or Proteus_vulgaris_NCTC13145__.RAST.CDS.3129 or Proteus_vulgaris_NCTC13145__.RAST.CDS.3130 or Proteus_vulgaris_NCTC13145__.RAST.CDS.3131

28. Cytidylate Kinase (dCMP) (CYTK2), EC 2.7.4.13, 2.7.4.14, 2.7.4.25
   ATP + dCMP ⇌ ADP + dCDP  (cytoplasm)
   Genes: Proteus_vulgaris_NCTC13145__.RAST.CDS.340 or Proteus_vulgaris_NCTC13145__.RAST.CDS.339

29. Deoxyguanylate Kinase (dGMP:ATP) (DGK1), EC 2.7.4.12, 2.7.4.13, 2.7.4.8
   ATP + dGMP ⇌ ADP + dGDP  (cytoplasm)
   Genes: Proteus_vulgaris_NCTC13145__.RAST.CDS.1473

30. Nucleoside-Diphosphate Kinase (ATP:dGDP) (NDPK5), EC 2.7.4.6
   ATP + dGDP ⇌ ADP + dGTP  (cytoplasm)
   Genes: Proteus_vulgaris_NCTC13145__.RAST.CDS.523

31. Nucleoside triphosphate tripolyhydrolase (NTPTP1), EC 3.1.5.1
   dGTP + H2O → Deoxyguanosine + triphosphate(5-)  (cytoplasm)
   Genes: Proteus_vulgaris_NCTC13145__.RAST.CDS.2705 or Proteus_vulgaris_NCTC13145__.RAST.CDS.2706

32. adenylate kinase (Inorganic triphosphate) (ADK2), EC 2.7.4.3
   AMP + triphosphate(5-) ⇌ ADP + Diphosphate  (cytoplasm)
   Genes: Proteus_vulgaris_NCTC13145__.RAST.CDS.877

33. Deoxyuridine Kinase (ATP:Deoxyuridine) (DURIK1), EC 2.7.1.145, 2.7.1.21
   ATP + Deoxyuridine → ADP + dUMP + H+  (cytoplasm)
   Genes: Proteus_vulgaris_NCTC13145__.RAST.CDS.3526

34. Thymidylate Synthase (TMDS), EC 2.1.1.45
   dUMP + 5,10-Methylenetetrahydrofolate → 7,8-Dihydrofolate + dTMP  (cytoplasm)
   Genes: Proteus_vulgaris_NCTC13145__.RAST.CDS.1026 or Proteus_vulgaris_NCTC13145__.RAST.CDS.1025

35. DTMP Kinase (DTMPK), EC 2.7.4.12, 2.7.4.13, 2.7.4.9
   ATP + dTMP → ADP + dTDP  (cytoplasm)
   Genes: Proteus_vulgaris_NCTC13145__.RAST.CDS.131

36. Nucleoside-Diphosphate Kinase (ATP:dTDP) (NDPK4), EC 2.7.4.6
   ATP + dTDP ⇌ ADP + dTTP  (cytoplasm)
   Genes: Proteus_vulgaris_NCTC13145__.RAST.CDS.523

37. Deoxyuridine Phosphorylase (DURIPP), EC 2.4.2.1, 2.4.2.2, 2.4.2.3, 2.4.2.4
   Deoxyuridine + phosphate ⇌ 2-Deoxy-D-ribose 1-phosphate + uracil  (cytoplasm)
   Genes: Proteus_vulgaris_NCTC13145__.RAST.CDS.2772 or Proteus_vulgaris_NCTC13145__.RAST.CDS.2773 or Proteus_vulgaris_NCTC13145__.RAST.CDS.1150

38. guanosine-5-triphosphate,3-diphosphate diphosphatase (GTPDPDP), EC 3.6.1.40
   Guanosine 3-diphosphate 5-triphosphate + H2O → H+ + phosphate + Guanosine 3,5-bis(diphosphate)  (cytoplasm)
   Genes: Proteus_vulgaris_NCTC13145__.RAST.CDS.1941 or Proteus_vulgaris_NCTC13145__.RAST.CDS.1940 or Proteus_vulgaris_NCTC13145__.RAST.CDS.1942

39. guanosine-3,5-bis(diphosphate) 3-diphosphatase (PPGPPDP), EC 3.1.7.2
   H2O + Guanosine 3,5-bis(diphosphate) → GDP + Diphosphate  (cytoplasm)
   Genes: Proteus_vulgaris_NCTC13145__.RAST.CDS.1475

40. IMP Dehydrogenase (IMPD), EC 1.1.1.205
   H2O + IMP + NAD+ → H+ + NADH + Xanthosine 5-phosphate  (cytoplasm)
   Genes: Proteus_vulgaris_NCTC13145__.RAST.CDS.3434 or Proteus_vulgaris_NCTC13145__.RAST.CDS.3432 or Proteus_vulgaris_NCTC13145__.RAST.CDS.3431 or Proteus_vulgaris_NCTC13145__.RAST.CDS.3433

41. GMP Synthase (GMPS2), EC 6.3.5.2
   ATP + L-glutamine + H2O + Xanthosine 5-phosphate → AMP + L-glutamate + GMP + 2 H+ + Diphosphate  (cytoplasm)
   Genes: Proteus_vulgaris_NCTC13145__.RAST.CDS.3435

42. Guanylate Kinase (GMP:ATP) (GK1), EC 2.7.4.8
   ATP + GMP ⇌ ADP + GDP  (cytoplasm)
   Genes: Proteus_vulgaris_NCTC13145__.RAST.CDS.1473

43. guanylate kinase (GMPdATP) (GK2), EC 2.7.4.8
   dATP + GMP ⇌ dADP + GDP  (cytoplasm)
   Genes: Proteus_vulgaris_NCTC13145__.RAST.CDS.1473

44. Nucleoside-Diphosphate Kinase (ATP:dADP) (NDPK8), EC 2.7.4.6
   ATP + dADP ⇌ ADP + dATP  (cytoplasm)
   Genes: Proteus_vulgaris_NCTC13145__.RAST.CDS.523

45. ATP:AMP Phosphotransferase Ec:2.7.4.11 (r0345)
   ATP + dAMP(2-) ⇌ ADP + dADP  (cytoplasm)
   Genes: Proteus_vulgaris_NCTC13145__.RAST.CDS.877

46. 5-Nucleotidase (GMP) (NTD9), EC 3.1.3.5
   GMP + H2O → Guanosine + phosphate  (cytoplasm)
   Genes: Proteus_vulgaris_NCTC13145__.RAST.CDS.2505 or Proteus_vulgaris_NCTC13145__.RAST.CDS.261 or Proteus_vulgaris_NCTC13145__.RAST.CDS.871 or Proteus_vulgaris_NCTC13145__.RAST.CDS.870

47. Guanosine ribohydrolase (GNNUC), EC 3.2.2.1
   Guanosine + H2O → Guanine + D-ribose  (cytoplasm)
   Genes: Proteus_vulgaris_NCTC13145__.RAST.CDS.286

48. guanosine kinase (GSNK), EC 2.7.1.73
   ATP + Guanosine → ADP + GMP + H+  (cytoplasm)
   Genes: Proteus_vulgaris_NCTC13145__.RAST.CDS.874

49. 5-Nucleotidase (XMP) (NTD10), EC 3.1.3.5
   H2O + Xanthosine 5-phosphate → phosphate + xanthosine  (cytoplasm)
   Genes: Proteus_vulgaris_NCTC13145__.RAST.CDS.2505 or Proteus_vulgaris_NCTC13145__.RAST.CDS.261 or Proteus_vulgaris_NCTC13145__.RAST.CDS.871 or Proteus_vulgaris_NCTC13145__.RAST.CDS.870

50. Xanthosine hydrolase (XTSNH), EC 3.2.2.8
   H2O + xanthosine → D-ribose + Xanthine  (cytoplasm)
   Genes: Proteus_vulgaris_NCTC13145__.RAST.CDS.286

51. Inosine hydrolase (INSH), EC 3.2.2.8
   H2O + Inosine → Hypoxanthine + D-ribose  (cytoplasm)
   Genes: Proteus_vulgaris_NCTC13145__.RAST.CDS.286

52. Nucleoside-Diphosphate Kinase (ATP:GDP) (NDPK1), EC 2.7.4.6
   ATP + GDP ⇌ ADP + GTP  (cytoplasm)
   Genes: Proteus_vulgaris_NCTC13145__.RAST.CDS.523

53. 5-Nucleotidase (dAMP) (NTD6), EC 3.1.3.5, 3.1.3.89
   dAMP(2-) + H2O → 2-deoxyadenosine + phosphate  (cytoplasm)
   Genes: Proteus_vulgaris_NCTC13145__.RAST.CDS.261 or Proteus_vulgaris_NCTC13145__.RAST.CDS.2505 or Proteus_vulgaris_NCTC13145__.RAST.CDS.871 or Proteus_vulgaris_NCTC13145__.RAST.CDS.870

54. Deoxyadenosine Deaminase (DADA), EC 3.5.4.4
   2-deoxyadenosine + H2O + H+ → Deoxyinosine + Ammonium  (cytoplasm)
   Genes: Proteus_vulgaris_NCTC13145__.RAST.CDS.3860 or Proteus_vulgaris_NCTC13145__.RAST.CDS.3861

55. 5-Nucleotidase (AMP) (NTD7), EC 3.1.3.5
   AMP + H2O → Adenosine + phosphate  (cytoplasm)
   Genes: Proteus_vulgaris_NCTC13145__.RAST.CDS.261 or Proteus_vulgaris_NCTC13145__.RAST.CDS.2505 or Proteus_vulgaris_NCTC13145__.RAST.CDS.870 or Proteus_vulgaris_NCTC13145__.RAST.CDS.871

56. 5-Nucleotidase (dGMP) (NTD8), EC 3.1.3.5, 3.1.3.89
   dGMP + H2O → Deoxyguanosine + phosphate  (cytoplasm)
   Genes: Proteus_vulgaris_NCTC13145__.RAST.CDS.870 or Proteus_vulgaris_NCTC13145__.RAST.CDS.871 or Proteus_vulgaris_NCTC13145__.RAST.CDS.261 or Proteus_vulgaris_NCTC13145__.RAST.CDS.2505

57. Ribonucleoside-Diphosphate Reductase (ADP) (RNDR1), EC 1.17.4.1
   ADP + Reduced thioredoxin → dADP + H2O + Oxidized thioredoxin  (cytoplasm)
   Genes: Proteus_vulgaris_NCTC13145__.RAST.CDS.3128 or ((Proteus_vulgaris_NCTC13145__.RAST.CDS.2929 or Proteus_vulgaris_NCTC13145__.RAST.CDS.2928) and (Proteus_vulgaris_NCTC13145__.RAST.CDS.2930 or Proteus_vulgaris_NCTC13145__.RAST.CDS.2932 or Proteus_vulgaris_NCTC13145__.RAST.CDS.2931) and Proteus_vulgaris_NCTC13145__.RAST.CDS.2933) or Proteus_vulgaris_NCTC13145__.RAST.CDS.3131 or Proteus_vulgaris_NCTC13145__.RAST.CDS.3130 or Proteus_vulgaris_NCTC13145__.RAST.CDS.3129

58. Ribonucleoside-Diphosphate Reductase (GDP) (RNDR2), EC 1.17.4.1
   GDP + Reduced thioredoxin → dGDP + H2O + Oxidized thioredoxin  (cytoplasm)
   Genes: Proteus_vulgaris_NCTC13145__.RAST.CDS.3128 or (Proteus_vulgaris_NCTC13145__.RAST.CDS.2933 and (Proteus_vulgaris_NCTC13145__.RAST.CDS.2931 or Proteus_vulgaris_NCTC13145__.RAST.CDS.2932 or Proteus_vulgaris_NCTC13145__.RAST.CDS.2930) and (Proteus_vulgaris_NCTC13145__.RAST.CDS.2929 or Proteus_vulgaris_NCTC13145__.RAST.CDS.2928)) or Proteus_vulgaris_NCTC13145__.RAST.CDS.3129 or Proteus_vulgaris_NCTC13145__.RAST.CDS.3130 or Proteus_vulgaris_NCTC13145__.RAST.CDS.3131

59. Ribonucleoside-Diphosphate Reductase (UDP) (RNDR4), EC 1.17.4.1
   Reduced thioredoxin + UDP → dUDP + H2O + Oxidized thioredoxin  (cytoplasm)
   Genes: Proteus_vulgaris_NCTC13145__.RAST.CDS.3128 or (Proteus_vulgaris_NCTC13145__.RAST.CDS.2933 and (Proteus_vulgaris_NCTC13145__.RAST.CDS.2930 or Proteus_vulgaris_NCTC13145__.RAST.CDS.2931 or Proteus_vulgaris_NCTC13145__.RAST.CDS.2932) and (Proteus_vulgaris_NCTC13145__.RAST.CDS.2929 or Proteus_vulgaris_NCTC13145__.RAST.CDS.2928)) or Proteus_vulgaris_NCTC13145__.RAST.CDS.3129 or Proteus_vulgaris_NCTC13145__.RAST.CDS.3131 or Proteus_vulgaris_NCTC13145__.RAST.CDS.3130

60. ribonucleoside-triphosphate reductase (ATP) (RNTR1), EC 1.17.4.2
   ATP + Reduced thioredoxin → dATP + H2O + Oxidized thioredoxin  (cytoplasm)
   Genes: Proteus_vulgaris_NCTC13145__.RAST.CDS.2096

61. ribonucleoside-triphosphate reductase (GTP) (RNTR2), EC 1.17.4.2
   GTP + Reduced thioredoxin → dGTP + H2O + Oxidized thioredoxin  (cytoplasm)
   Genes: Proteus_vulgaris_NCTC13145__.RAST.CDS.2096

62. Sulfate Adenylyltransferase (SADT), EC 2.7.7.4
   ATP + H+ + sulfate → 5-adenylyl sulfate(2-) + Diphosphate  (cytoplasm)
   Genes: Proteus_vulgaris_NCTC13145__.RAST.CDS.930 or Proteus_vulgaris_NCTC13145__.RAST.CDS.929

63. Adenylyl-Sulfate Kinase (ADSK), EC 2.7.1.25
   5-adenylyl sulfate(2-) + ATP → ADP + H+ + Phosphoadenosine phosphosulfate  (cytoplasm)
   Genes: Proteus_vulgaris_NCTC13145__.RAST.CDS.928

64. Thymidine Kinase (ATP:Thymidine) (TMDK1), EC 2.7.1.145, 2.7.1.21
   ATP + Thymidine → ADP + dTMP + H+  (cytoplasm)
   Genes: Proteus_vulgaris_NCTC13145__.RAST.CDS.3526

65. ITPcytidine 5-phosphotransferase (CYTDK3), EC 2.7.4.14
   Cytidine + ITP(3-) → CMP + H+ + IDP(3-)  (cytoplasm)
   Genes: Proteus_vulgaris_NCTC13145__.RAST.CDS.339 or Proteus_vulgaris_NCTC13145__.RAST.CDS.340

66. Nucleoside-Diphosphate Kinase (ATP:IDP) (NDPK9), EC 2.7.4.6
   ATP + IDP(3-) ⇌ ADP + ITP(3-)  (cytoplasm)
   Genes: Proteus_vulgaris_NCTC13145__.RAST.CDS.523